L-lysine biosynthesis via AAA pathway in Debaryomyces hansenii CBS767

Class: Amino-acid biosynthesis. Proteins placed by automatic annotation (unreviewed entries).

Sub-pathway: L-alpha-aminoadipate from 2-oxoglutarate
Step 1 of 5: homocitrate synthase (EC 2.3.3.14). Genes: DEHA2F08514g (Q6BM39), DEHA2D13222g (Q6BRX1)
  acetyl-CoA + 2-oxoglutarate + H2O = (2R)-homocitrate + CoA + H(+) [RHEA:12929]

Sub-pathway: L-lysine from L-alpha-aminoadipate (fungal route)
Step 1 of 3: L-2-aminoadipate reductase (EC 1.2.1.95); L-aminoadipate-semialdehyde dehydrogenase (EC 1.2.1.31). Genes: DEHA2D07964g (B5RTF4)
  (S)-2-amino-6-oxohexanoate + AMP + diphosphate + NADP(+) = L-2-aminoadipate + NADPH + ATP + H(+) [RHEA:46936]
  (S)-2-amino-6-oxohexanoate + NAD(+) + H2O = L-2-aminoadipate + NADH + 2 H(+) [RHEA:12308]
  (S)-2-amino-6-oxohexanoate + NADP(+) + H2O = L-2-aminoadipate + NADPH + 2 H(+) [RHEA:12304]
Step 3 of 3: saccharopine dehydrogenase (NAD(+), L-lysine-forming) (EC 1.5.1.7). Genes: DEHA2C07018g (Q6BUY2)
  L-saccharopine + NAD(+) + H2O = L-lysine + 2-oxoglutarate + NADH + H(+) [RHEA:12440]
